MapMan bin: DNA damage response > DNA damage sensing and signalling > DNA damage checkpoint activation > 9-1-1 DNA damage sensor complex > component RAD1-LIKE
Species: Eragrostis curvula
Database: MapMan bin assignment (PLAZA 5.0)
Identifier: 14.1.3.2.2
Parent bin: DNA damage response > DNA damage sensing and signalling > DNA damage checkpoint activation > 9-1-1 DNA damage sensor complex

Genes assigned to this bin (1):
- EJB05_46467
